Organism: Fregetta grallaria. Proteins placed by automatic annotation (unreviewed entries).

Sub-pathway: acetoacetate and fumarate from L-phenylalanine
Step 1 of 6: phenylalanine 4-monooxygenase (EC 1.14.16.1). Genes: Pah (FREGRA_R09642, A0A7L3Z2T5)
  (6R)-L-erythro-5,6,7,8-tetrahydrobiopterin + L-phenylalanine + O2 = (4aS,6R)-4a-hydroxy-L-erythro-5,6,7,8-tetrahydrobiopterin + L-tyrosine [RHEA:20273]
Step 2 of 6: tyrosine transaminase (EC 2.6.1.5); aromatic-amino-acid transaminase (EC 2.6.1.57). Genes: Tat (FREGRA_R05364, A0A7L3ZC77)
  L-tyrosine + 2-oxoglutarate = 3-(4-hydroxyphenyl)pyruvate + L-glutamate [RHEA:15093]
Step 4 of 6: homogentisate 1,2-dioxygenase (EC 1.13.11.5). Genes: Hgd (FREGRA_R13972, A0A7L3Z0V2)
  homogentisate + O2 = 4-maleylacetoacetate + H(+) [RHEA:15449]
Step 5 of 6: maleylacetoacetate isomerase (EC 5.2.1.2); glutathione transferase (EC 2.5.1.18). Genes: Gstz1 (FREGRA_R05014, A0A7L3YIV5)
  4-maleylacetoacetate = 4-fumarylacetoacetate [RHEA:14817]
  RX + glutathione = an S-substituted glutathione + a halide anion + H(+) [RHEA:16437]
Step 6 of 6: fumarylacetoacetase (EC 3.7.1.2). Genes: Fah (FREGRA_R07614, A0A7L3YK24)
  4-fumarylacetoacetate + H2O = acetoacetate + fumarate + H(+) [RHEA:10244]

Pathway: L-phenylalanine degradation (amino-acid degradation) in Fregetta grallaria.
